Organism: Saccharum spontaneum
Source: MapMan bin assignment (PLAZA 5.0)

Genes assigned to this bin (3):
- Sspon.03G0021780-3C
- Sspon.03G0021780-2B
- Sspon.03G0021780-1A

MapMan bin: Carbohydrate metabolism > oligosaccharide metabolism > raffinose synthase
Identifier: 3.4.2
Parent bin: Carbohydrate metabolism > oligosaccharide metabolism
